Organism: Aquipluma nitroreducens. Proteins placed by automatic annotation (unreviewed entries).

Sub-pathway: L-homoserine from L-aspartate
Step 1 of 3: aspartate kinase (EC 2.7.2.4). Genes: AQPE_2080 (A0A5K7S8P4), AQPE_3538 (A0A5K7SCP0), AQPE_4949 (A0A5K7SGZ8)
  L-aspartate + ATP = 4-phospho-L-aspartate + ADP [RHEA:23776]
Step 1 of 3: aspartate kinase (EC 2.7.2.4); homoserine dehydrogenase (EC 1.1.1.3). Genes: AQPE_0567 (A0A5K7S4K2)
  L-aspartate + ATP = 4-phospho-L-aspartate + ADP [RHEA:23776]
  L-homoserine + NAD(+) = L-aspartate 4-semialdehyde + NADH + H(+) [RHEA:15757]
  L-homoserine + NADP(+) = L-aspartate 4-semialdehyde + NADPH + H(+) [RHEA:15761]
Step 2 of 3: aspartate-semialdehyde dehydrogenase (EC 1.2.1.11). Genes: asd (AQPE_2701, A0A5K7SAP1)
  L-aspartate 4-semialdehyde + phosphate + NADP(+) = 4-phospho-L-aspartate + NADPH + H(+) [RHEA:24284]

Sub-pathway: L-methionine from L-homocysteine (MetE route)
Step 1 of 1: 5-methyltetrahydropteroyltriglutamate--homocysteine S-methyltransferase (EC 2.1.1.14). Genes: metE (AQPE_4339, A0A5K7SEZ7)
  5-methyltetrahydropteroyltri-L-glutamate + L-homocysteine = tetrahydropteroyltri-L-glutamate + L-methionine [RHEA:21196]

Sub-pathway: L-methionine from L-homocysteine (MetH route)
Step 1 of 1: methionine synthase (EC 2.1.1.13). Genes: AQPE_2024 (A0A5K7S8P9)
  (6S)-5-methyl-5,6,7,8-tetrahydrofolate + L-homocysteine = (6S)-5,6,7,8-tetrahydrofolate + L-methionine [RHEA:11172]

Sub-pathway: O-acetyl-L-homoserine from L-homoserine
Step 1 of 1: homoserine O-acetyltransferase (EC 2.3.1.31). Genes: metAA (AQPE_4947, A0A5K7SGU8)
  L-homoserine + acetyl-CoA = O-acetyl-L-homoserine + CoA [RHEA:13701]

Pathway: L-methionine biosynthesis via de novo pathway (amino-acid biosynthesis) in Aquipluma nitroreducens.
